One subsystem of EMBL GEMs Pseudomonas marincola JCM 14761, a genome-scale metabolic model of Pseudomonas marincola JCM 14761: 3 reactions and 4 genes.
The model file names no subsystems; reactions are grouped by the subsystem or pathway that their identifiers have in BiGG, VMH, KEGG or MetaCyc, so a group may be only a fragment of its pathway.

1. Choline dehydrogenase, EC 1.1.1.1
   Choline + Nicotinamide adenine dinucleotide → Betaine aldehyde + H+ + Nicotinamide adenine dinucleotide - reduced  (cytosol)
   Genes: WP_090509285.1 or WP_090515654.1

2. D amino acid oxidase, EC 1.4.3.3
   D-Alanine + H2O + O2 → Hydrogen peroxide + Ammonium + Pyruvate  (cytosol)
   Genes: WP_090509532.1

3. G glutamyltransferase, EC 2.3.2.2
   L-Alanine + Reduced glutathione → Cys-Gly + 5 L Glutamyl L alanine  (cytosol)
   Genes: WP_090515680.1

Genes: WP_090509285.1, WP_090515654.1, WP_090509532.1, WP_090515680.1

Subsystem: Other Amino Acid Metabolism